External stimuli response > toxic compounds > arsenic > arsenate reductase (HAC1)
Zea mays, MapMan bin assignment (MapMan store resource 537)

Identifier: 26.7.2.2
Parent bin: External stimuli response > toxic compounds > arsenic

Genes assigned to this bin (1):
- LOC100286331 (senescence-associated protein DIN1)
